Fatty acid biosynthesis in Mariniblastus fucicola

Class: Lipid metabolism. Proteins placed by automatic annotation (unreviewed entries).

Member: beta-ketoacyl-[acyl-carrier-protein] synthase III (EC 2.3.1.180). Genes: fabH_4 (MFFC18_44650, A0A5B9PH21)
  malonyl-[ACP] + acetyl-CoA + H(+) = 3-oxobutanoyl-[ACP] + CO2 + CoA [RHEA:12080]
Member: 3-oxoacyl-[acyl-carrier-protein] reductase (EC 1.1.1.100). Genes: fabG_6 (MFFC18_46260, A0A5B9PEM5)
  a (3R)-hydroxyacyl-[ACP] + NADP(+) = a 3-oxoacyl-[ACP] + NADPH + H(+) [RHEA:17397]
Member: beta-ketoacyl-[acyl-carrier-protein] synthase I (EC 2.3.1.41); beta-ketoacyl-[acyl-carrier-protein] synthase II (EC 2.3.1.179). Genes: fabF_4 (MFFC18_40060, A0A5B9PFU9), fabF_5 (MFFC18_46240, A0A5B9PJ47)
  a fatty acyl-[ACP] + malonyl-[ACP] + H(+) = a 3-oxoacyl-[ACP] + holo-[ACP] + CO2 [RHEA:22836]
  (9Z)-hexadecenoyl-[ACP] + malonyl-[ACP] + H(+) = 3-oxo-(11Z)-octadecenoyl-[ACP] + holo-[ACP] + CO2 [RHEA:55040]
Other members. Genes: accB (MFFC18_31260, A0A5B9PDN7), acpP_2 (MFFC18_46250, A0A5B9PQW1)
